A KEGG organism pathway
Organism: Flavobacterium collinsii (Prokaryotes > Bacteria > Bacteroidota > Flavobacterium)
Derived from the reference map by orthology, which does not show that the pathway is active here.

Reaction sequence 1 (genes listed for only part of it)
Step 1: Hydroxyproline <=> cis-4-Hydroxy-D-proline (R03296, EC 5.1.1.8). Catalysed by 4-hydroxyproline epimerase: prpA (TRV642_0206).
Step 2: cis-4-Hydroxy-D-proline => 1-Pyrroline-4-hydroxy-2-carboxylate. Reaction R11428. No gene is listed for this step.
Step 3: 1-Pyrroline-4-hydroxy-2-carboxylate => 2,5-Dioxopentanoate. 1-Pyrroline-4-hydroxy-2-carboxylate + H2O <=> 2,5-Dioxopentanoate + Ammonia (R02280, EC 3.5.4.22). Catalysed by 1-pyrroline-4-hydroxy-2-carboxylate deaminase: dapA1 (TRV642_0208).
Step 4: 2,5-Dioxopentanoate => 2-Oxoglutarate. 2,5-Dioxopentanoate + NADP+ + H2O <=> 2-Oxoglutarate + NADPH + H+ (R00264, EC 1.2.1.26). Catalysed by 2,5-dioxopentanoate dehydrogenase: TRV642_0207.

Further reactions
  L-Arginine <=> D-Arginine (R00567, EC 5.1.1.10). Catalysed by amino-acid racemase: ygeA (TRV642_4372).
  L-Alanine <=> D-Alanine (R00401, EC 5.1.1.1). Catalysed by Alr-MurF fusion protein: TRV642_1307.
  D-Alanine => D-Alanyl-D-alanine. ATP + 2 D-Alanine <=> ADP + Orthophosphate + D-Alanyl-D-alanine (R01150, EC 6.3.2.4). Catalysed by D-alanine-D-alanine ligase: ddl (TRV642_2847).
  L-Aspartate <=> D-Aspartate (R00491, EC 5.1.1.13). Catalysed by aspartate racemase: ygeA (TRV642_2685).
  L-Glutamine <=> D-Glutamine (R00579, EC 5.1.1.10). Catalysed by amino-acid racemase: ygeA.
  D-Glutamate => UDP-N-acetylmuramoyl-L-alanyl-D-glutamate. ATP + UDP-N-acetylmuramoyl-L-alanine + D-Glutamate <=> ADP + Orthophosphate + UDP-N-acetylmuramoyl-L-alanyl-D-glutamate (R02783, EC 6.3.2.9). Catalysed by UDP-N-acetylmuramoylalanine--D-glutamate ligase: murD (TRV642_1860).
  N-Acetyl-D-glutamate <=> N-Acetyl-L-glutamate (R13097, EC 5.1.1.25). Catalysed by L-Ala-D/L-Glu epimerase / N-acetyl-D-glutamate racemase: TRV642_2328.
  L-Glutamate <=> D-Glutamate (R00260, EC 5.1.1.3). Catalysed by glutamate racemase: murI (TRV642_1736).
  L-Serine <=> D-Serine (R00589, EC 5.1.1.10). Catalysed by amino-acid racemase: ygeA.
  L-Ornithine <=> D-Ornithine (R00672, EC 5.1.1.10, 5.1.1.12). Catalysed by ornithine racemase: orr (TRV642_2293); amino-acid racemase: ygeA.
  D-Phenylalanine => Phenylpyruvate. D-Phenylalanine + H2O + Quinone <=> Phenylpyruvate + Ammonia + Hydroquinone (R01374, EC 1.4.5.1). Catalysed by D-amino-acid dehydrogenase: dadA (TRV642_0205).
  L-Cysteine <=> D-Cysteine (R00903, EC 5.1.1.10). Catalysed by amino-acid racemase: ygeA.
  L-Proline <=> D-Proline (R01255, EC 5.1.1.4). Catalysed by proline racemase: lhpH (TRV642_3076).
  LL-2,6-Diaminoheptanedioate <=> meso-2,6-Diaminoheptanedioate (R02735, EC 5.1.1.7). Catalysed by diaminopimelate epimerase: dapF (TRV642_0015).
  meso-2,6-Diaminoheptanedioate => L-Lysine. meso-2,6-Diaminoheptanedioate <=> L-Lysine + CO2 (R00451, EC 4.1.1.20). Catalysed by diaminopimelate decarboxylase: lysA (TRV642_2315).
  L-Lysine <=> D-Lysine (R00460, EC 5.1.1.10). Catalysed by amino-acid racemase: ygeA.

This pathway is D-Amino acid metabolism - Flavobacterium collinsii.
KEGG pathway fcs00470
Class: Metabolism > Metabolism of other amino acids
